Kdo transfer to lipid IVA I

Organism: Oryza glaberrima
Source: OglaberrimaCyc enzyme list, placed on PMN pathways by enzyme name (computationally predicted pathway/genome database)

Identifier: KDOSYN-PWY
Pathway class: Kdo Transfer to Lipid IVA
Linked pathways: lipid A disaccharide (E. coli) -> lipid IVA biosynthesis; α-Kdo-(2->4)-α-Kdo-(2->6)-lipid IVA (E. coli) -> (Kdo)2-lipid A biosynthesis (E. coli); CMP-3-deoxy-β-D-manno-octulosonate -> CMP-3-deoxy-D-manno-octulosonate biosynthesis; lipid IVA (E. coli) -> lipid IVA biosynthesis
Evidence in the reference record: experimental

Reactions in order:
1. CMP-3-deoxy-β-D-manno-octulosonate + lipid IVA (E. coli) => α-Kdo-(2→6)-lipid IVA (E. coli) + CMP + H+ (EC 2.4.99.12; KDOTRANS-RXN)
   enzyme: 3-deoxy-D-manno-octulosonic acid transferase, encoded by ORGLA01G0316300
2. CMP-3-deoxy-β-D-manno-octulosonate + α-Kdo-(2→6)-lipid IVA (E. coli) => α-Kdo-(2->4)-α-Kdo-(2->6)-lipid IVA (E. coli) + CMP + H+ (EC 2.4.99.13; KDOTRANS2-RXN)
   enzyme: KDO transferase, encoded by ORGLA01G0316300

Genes (1): ORGLA01G0316300
